Organism: Salvia bowleyana
Source: MapMan bin assignment (PLAZA 5.0)

Genes assigned to this bin (1):
- SalBow1G8181

MapMan bin: Cell wall organisation > cutin and suberin > export > cuticular lipid exporter (PEC1)
Identifier: 21.9.4.3
Parent bin: Cell wall organisation > cutin and suberin > export
